Organism: Nocardia brasiliensis ATCC 700358 HUJEG-1, genome GCF_000250675.2 (Actinomycetota); 1 of 2 orthologous groups of one pathway present.

- AsnB, Asparagine synthetase B (glutamine-hydrolyzing) (COG0367; EC 6.3.5.4): O3I_RS11560 (WP_041562564.1, 647 aa), O3I_RS19490 (WP_167829156.1, 665 aa), O3I_RS21405 (WP_014985064.1, 620 aa), O3I_RS38035 (WP_014988375.1, 611 aa)
Not found in this genome: AsnA (COG2502)

Pathway or system: Asparagine biosynthesis.
